One subsystem of EMBL GEMs Microlunatus phosphovorus NM 1, a genome-scale metabolic model of Microlunatus phosphovorus NM 1: 9 reactions and 12 genes.
The model file names no subsystems; reactions are grouped by the subsystem or pathway that their identifiers have in BiGG, VMH, KEGG or MetaCyc, so a group may be only a fragment of its pathway.

- Coenzyme A + S Succinyldihydrolipoamide → Succinyl-CoA + Dihydrolipoamide in the cytosol. Oxoglutarate dehydrogenase (dihydrolipoamide S-succinyltransferase) (EC 2.3.1.61), encoded by WP_041790380.1.
- ATP + Coenzyme A + Succinate ⇌ ADP + Phosphate + Succinyl-CoA in the cytosol. Succinyl-CoA synthetase (ADP-forming) (EC 6.2.1.5), encoded by WP_013862149.1 and WP_041791434.1.
- Fumarate + H2O ⇌ L-Malate in the cytosol. Fumarase (EC 4.2.1.2), encoded by WP_013865220.1.
- L-Malate + Nicotinamide adenine dinucleotide ⇌ H+ + Nicotinamide adenine dinucleotide - reduced + Oxaloacetate in the cytosol. Malate dehydrogenase (EC 1.1.1.37), encoded by WP_013862167.1.
- Acetyl-CoA + H2O + Oxaloacetate → Citrate + Coenzyme A + H+ in the cytosol. Citrate synthase (EC 2.3.3.3), encoded by WP_013862092.1 or WP_013862921.1 or WP_013866044.1.
- Citrate ⇌ Isocitrate in the cytosol. Aconitase (EC 4.2.1.3), encoded by WP_013863151.1.
- Isocitrate + Nicotinamide adenine dinucleotide phosphate ⇌ 2-Oxoglutarate + CO2 + Nicotinamide adenine dinucleotide phosphate - reduced in the cytosol. Isocitrate dehydrogenase (NADP) (EC 1.1.1.42), encoded by WP_013862169.1.
- 2-Oxoglutarate + H+ → CO2 + Succinic semialdehyde in the cytosol. 2 oxoglutarate decarboxylase (EC 4.1.1.71), encoded by WP_013863957.1.
- Citrate → Acetate + Oxaloacetate in the cytosol. Citrate lyase (EC 4.1.3.6), encoded by WP_013861908.1.

Genes: WP_013863151.1, WP_041790380.1, WP_013861908.1, WP_013862092.1, WP_013862921.1, WP_013866044.1, WP_013865220.1, WP_013862169.1, WP_013862167.1, WP_013863957.1, WP_013862149.1, WP_041791434.1

Subsystem: Citric Acid Cycle